Glycerol degradation via glycerol kinase pathway in Pseudo-nitzschia multistriata

Class: Polyol metabolism. Proteins placed by automatic annotation (unreviewed entries).

Sub-pathway: sn-glycerol 3-phosphate from glycerol
Step 1 of 1: glycerol kinase (EC 2.7.1.30). Genes: PSNMU_V1.4_AUG-EV-PASAV3_0030540 (A0A448Z2R1)
  glycerol + ATP = sn-glycerol 3-phosphate + ADP + H(+) [RHEA:21644]
